# Klebsiella pneumoniae AR_0140

Carbohydrate-active enzymes of this genome, by CAZy family (locus or protein name [GenBank protein]).
Taxonomy ID: 573
Lineage: cellular organisms; Bacteria; Pseudomonadati; Pseudomonadota; Gammaproteobacteria; Enterobacterales; Enterobacteriaceae; Klebsiella; complex; Klebsiella pneumoniae
Glycoside Hydrolases (GH) in 61 proteins; GlycosylTransferases (GT) in 46 proteins; Polysaccharide Lyases (PL) in 1 proteins; Carbohydrate Esterases (CE) in 5 proteins; Carbohydrate-Binding Modules (CBM) in 10 proteins

GH1
  AM387_26500 [AWS86845.1]
  AM387_18250 [AWS85388.1]
  AM387_21065 [AWS85903.1]
  AM387_19795 [AWS85670.1]
  AM387_18700 [AWS85470.1]
  AM387_22475 [AWS86147.1]
  AM387_05420 [AWS83091.1]
GH2
  AM387_01290 (LacZ) [AWS82341.1]
GH3
  AM387_20315 [AWS85764.1]
  AM387_22515 [AWS86154.1]
  AM387_04105 [AWS82850.1]
GH4
  AM387_11310 [AWS84135.1]
  AM387_14260 [AWS84650.1]
  AM387_12050 [AWS84265.1]
  AM387_14645 [AWS84722.1]
  AM387_03225 [AWS82687.1]
  AM387_01700 [AWS82417.1]
  AM387_02850 [AWS82620.1]
GH8
  AM387_15395 [AWS84858.1]
  AM387_15435 [AWS84864.1]
GH13
  AM387_15120 [AWS84811.1]
  AM387_23535 [AWS86323.1]
  AM387_11300 (TreC) [AWS84133.1]
  AM387_00685 [AWS82235.1]
GH18
  AM387_03390 [AWS82719.1]
GH23
  AM387_20770 [AWS85845.1]
  AM387_24225 [AWS86442.1]
  AM387_10355 [AWS86949.1]
  AM387_17970 [AWS85336.1]
  AM387_12370 [AWS84325.1]
GH23+CBM50+CBM50
  AM387_09120 [AWS83750.1]
GH24
  AM387_24530 [AWS87052.1]
  AM387_07545 [AWS86919.1]
  AM387_03625 [AWS82761.1]
GH31
  AM387_14635 [AWS84720.1]
  AM387_05395 [AWS83086.1]
GH32
  AM387_18630 [AWS87003.1]
  AM387_07220 [AWS83412.1]
GH37
  AM387_24235 (TreA) [AWS86444.1]
  AM387_15505 (TreF) [AWS84877.1]
GH42
  AM387_11495 [AWS84171.1]
  AM387_08015 [AWS83549.1]
GH43
  AM387_09705 [AWS83852.1]
GH53
  AM387_08020 [AWS83550.1]
GH77
  AM387_15945 [AWS84963.1]
GH78
  AM387_00395 [AWS82184.1]
GH102
  AM387_19070 [AWS85540.1]
GH103
  AM387_19925 [AWS85695.1]
GH105
  AM387_23705 [AWS86352.1]
GH108
  AM387_24735 [AWS86530.1]
GH186
  AM387_04325 (MdoG) [AWS82891.1]
  AM387_00085 (MdoD) [AWS82127.1]
GHnc
  AM387_28595 [AWS87405.1]
  AM387_15130 [AWS84812.1]
  AM387_04150 [AWS86885.1]
GT2
  AM387_15625 [AWS84899.1]
  AM387_15425 (BcsA) [AWS84863.1]
  AM387_15375 (BcsA) [AWS84854.1]
  AM387_14925 [AWS84774.1]
  AM387_23020 [AWS86239.1]
  AM387_12000 (PgaC) [AWS84256.1]
  AM387_14915 [AWS84772.1]
  AM387_22995 [AWS86234.1]
  AM387_23005 [AWS86236.1]
  AM387_14990 [AWS84785.1]
  AM387_04320 [AWS82890.1]
GT4
  AM387_22860 [AWS86216.1]
  AM387_14935 [AWS84776.1]
  AM387_22895 [AWS86220.1]
  AM387_23000 [AWS86235.1]
  AM387_22855 [AWS86215.1]
  AM387_14930 [AWS84775.1]
GT5
  AM387_15890 [AWS84952.1]
  AM387_28120 [AWS87335.1]
GT9
  AM387_14965 [AWS84780.1]
  AM387_14970 [AWS84781.1]
  AM387_14940 (RfaQ) [AWS84777.1]
  AM387_14950 (fragment) [AWS86982.1]
  AM387_03490 [AWS82739.1]
GT19
  AM387_09280 [AWS83772.1]
GT20
  AM387_23690 [AWS86349.1]
GT26
  AM387_13150 [AWS84457.1]
GT28
  AM387_09805 (MurG) [AWS83872.1]
GT30
  AM387_14920 [AWS84773.1]
GT35
  AM387_28115 [AWS87334.1]
  AM387_15895 [AWS84953.1]
  AM387_15940 [AWS84962.1]
GT51
  AM387_16820 [AWS85123.1]
  AM387_16040 [AWS84980.1]
  AM387_20950 [AWS85880.1]
  AM387_09440 (MrcB) [AWS83802.1]
GT56
  AM387_13160 [AWS84459.1]
GT73
  AM387_14960 [AWS84779.1]
GT83
  AM387_15640 [AWS84902.1]
GT111+GT8
  AM387_22985 [AWS86232.1]
GT119
  AM387_09810 [AWS83873.1]
  AM387_06390 [AWS83257.1]
GT120
  AM387_13155 [AWS84458.1]
GT121
  AM387_14955 [AWS86983.1]
GTnc
  AM387_07390 [AWS83443.1]
PL22
  AM387_18605 [AWS85452.1]
CE4
  AM387_00970 (PuuE) [AWS82287.1]
CE4+GH153
  AM387_11995 [AWS86964.1]
CE8
  AM387_05750 [AWS83156.1]
CE9
  AM387_06220 [AWS83233.1]
CE11
  AM387_09775 (LpxC) [AWS83866.1]
CBM34+GH13
  AM387_08525 [AWS83645.1]
CBM41+CBM48+GH13
  AM387_09460 [AWS83805.1]
CBM48+GH13
  AM387_28130 [AWS87337.1]
  AM387_15880 [AWS84950.1]
  AM387_15875 [AWS84949.1]
CBM50
  AM387_23855 [AWS86378.1]
  AM387_18320 [AWS85402.1]
  AM387_19505 [AWS85619.1]